Protoporphyrin-IX biosynthesis in Acetobacter nitrogenifigens DSM 23921 = NBRC 105050

Class: Porphyrin-containing compound metabolism. Proteins placed by automatic annotation (unreviewed entries).

Sub-pathway: 5-aminolevulinate from glycine
Step 1 of 1: 5-aminolevulinate synthase (EC 2.3.1.37). Genes: ANI02nite_02680 (A0A511X610)
  succinyl-CoA + glycine + H(+) = 5-aminolevulinate + CO2 + CoA [RHEA:12921]

Sub-pathway: coproporphyrinogen-III from 5-aminolevulinate
Step 1 of 4: porphobilinogen synthase (EC 4.2.1.24). Genes: hemB (ANI02nite_01650, A0A511X5Q1)
  2 5-aminolevulinate = porphobilinogen + 2 H2O + H(+) [RHEA:24064]
Step 2 of 4: hydroxymethylbilane synthase (EC 2.5.1.61). Genes: hemC (ANI02nite_29770, A0A511XDQ3)
  4 porphobilinogen + H2O = hydroxymethylbilane + 4 NH4(+) [RHEA:13185]
Step 4 of 4: uroporphyrinogen decarboxylase (EC 4.1.1.37). Genes: hemE (ANI02nite_13660, A0A511X976)
  uroporphyrinogen III + 4 H(+) = coproporphyrinogen III + 4 CO2 [RHEA:19865]

Sub-pathway: protoporphyrinogen-IX from coproporphyrinogen-III (AdoMet route)
Step 1 of 1: coproporphyrinogen dehydrogenase (EC 1.3.98.3). Genes: hemN_1 (ANI02nite_13590, A0A511X945)
  coproporphyrinogen III + 2 S-adenosyl-L-methionine = protoporphyrinogen IX + 2 5'-deoxyadenosine + 2 L-methionine + 2 CO2 [RHEA:15425]

Sub-pathway: protoporphyrinogen-IX from coproporphyrinogen-III (O2 route)
Step 1 of 1: coproporphyrinogen oxidase (EC 1.3.3.3). Genes: hemF (ANI02nite_32110, A0A511XEE1)
  coproporphyrinogen III + O2 + 2 H(+) = protoporphyrinogen IX + 2 CO2 + 2 H2O [RHEA:18257]

Sub-pathway: protoporphyrin-IX from protoporphyrinogen-IX
Step 1 of 1. Genes: ANI02nite_13690 (A0A511X955)
  protoporphyrinogen IX + 3 A = protoporphyrin IX + 3 AH2 [RHEA:62000]
